Thiamine diphosphate biosynthesis in Stieleria marina

Class: Cofactor biosynthesis. Proteins placed by automatic annotation (unreviewed entries).

Sub-pathway: thiamine phosphate from 4-amino-2-methyl-5-diphosphomethylpyrimidine and 4-methyl-5-(2-phosphoethyl)-thiazole
Step 1 of 1: thiamine phosphate synthase (EC 2.5.1.3). Genes: thiE (K239x_00510, A0A517NLV2)
  2-[(2R,5Z)-2-carboxy-4-methylthiazol-5(2H)-ylidene]ethyl phosphate + 4-amino-2-methyl-5-(diphosphooxymethyl)pyrimidine + 2 H(+) = thiamine phosphate + CO2 + diphosphate [RHEA:47844]
  4-methyl-5-(2-phosphooxyethyl)-thiazole + 4-amino-2-methyl-5-(diphosphooxymethyl)pyrimidine + H(+) = thiamine phosphate + diphosphate [RHEA:22328]
  2-(2-carboxy-4-methylthiazol-5-yl)ethyl phosphate + 4-amino-2-methyl-5-(diphosphooxymethyl)pyrimidine + 2 H(+) = thiamine phosphate + CO2 + diphosphate [RHEA:47848]

Sub-pathway: thiamine diphosphate from thiamine phosphate
Step 1 of 1: thiamine-phosphate kinase (EC 2.7.4.16). Genes: thiL (K239x_43020, A0A517NYW9)
  thiamine phosphate + ATP = thiamine diphosphate + ADP [RHEA:15913]

Not placed at a step:
Member: phosphomethylpyrimidine synthase (EC 4.1.99.17). Genes: thiC (K239x_07860, A0A517NP01)
  5-amino-1-(5-phospho-beta-D-ribosyl)imidazole + S-adenosyl-L-methionine = 4-amino-2-methyl-5-(phosphooxymethyl)pyrimidine + CO + 5'-deoxyadenosine + formate + L-methionine + 3 H(+) [RHEA:24840]
Member: thiazole synthase (EC 2.8.1.10). Genes: thiG (K239x_48720, A0A517P0G8)
  [ThiS sulfur-carrier protein]-C-terminal-Gly-aminoethanethioate + 2-iminoacetate + 1-deoxy-D-xylulose 5-phosphate = [ThiS sulfur-carrier protein]-C-terminal Gly-Gly + 2-[(2R,5Z)-2-carboxy-4-methylthiazol-5(2H)-ylidene]ethyl phosphate + 2 H2O + H(+) [RHEA:26297]
